# Valine, leucine and isoleucine biosynthesis - Bartonella schoenbuchensis
KEGG pathway bsch00290
Organism: Bartonella schoenbuchensis (Prokaryotes > Bacteria > Alphaproteobacteria > Bartonella)
The steps and any description are KEGG's general ones. This genome's genes are matched to them by orthology.
Only part of this genome's gene assignments is listed here.
Class: Metabolism > Amino acid metabolism

[Valine/isoleucine biosynthesis, pyruvate => valine / 2-oxobutanoate => isoleucine (module M00019, partly present)]
1) Pyruvate => (S)-2-Acetolactate. (S)-2-Acetolactate + CO2 <=> 2 Pyruvate (R00226, EC 2.2.1.6). Catalysed by acetolactate synthase I/II/III large subunit: AAJP84_00705.
2) (S)-2-Acetolactate <=> 3-Hydroxy-3-methyl-2-oxobutanoic acid (R05071, EC 1.1.1.86). Catalysed by ketol-acid reductoisomerase: ilvC (AAJP84_00720).
3) 3-Hydroxy-3-methyl-2-oxobutanoic acid <=> (R)-2,3-Dihydroxy-3-methylbutanoate. (R)-2,3-Dihydroxy-3-methylbutanoate + NADP+ <=> 3-Hydroxy-3-methyl-2-oxobutanoic acid + NADPH + H+ (R04440, EC 1.1.1.86). Catalysed by ketol-acid reductoisomerase: ilvC.
Alternative to steps 2-3: (S)-2-Acetolactate => (R)-2,3-Dihydroxy-3-methylbutanoate. (R)-2,3-Dihydroxy-3-methylbutanoate + NADP+ <=> (S)-2-Acetolactate + NADPH + H+ (R04439, EC 1.1.1.86). Catalysed by ketol-acid reductoisomerase: ilvC.
4) (R)-2,3-Dihydroxy-3-methylbutanoate => 3-Methyl-2-oxobutanoic acid. (R)-2,3-Dihydroxy-3-methylbutanoate <=> 3-Methyl-2-oxobutanoic acid + H2O (R04441, EC 4.2.1.9). Catalysed by dihydroxy-acid dehydratase: ilvD (AAJP84_04830).
5) 3-Methyl-2-oxobutanoic acid => L-Valine. Reaction R01214.
6) New starting compound: 2-Oxobutanoate => (S)-2-Aceto-2-hydroxybutanoate. Pyruvate + 2-Oxobutanoate <=> (S)-2-Aceto-2-hydroxybutanoate + CO2 (R08648, EC 2.2.1.6). Catalysed by acetolactate synthase I/II/III large subunit: AAJP84_00705.
7) (S)-2-Aceto-2-hydroxybutanoate <=> (R)-3-Hydroxy-3-methyl-2-oxopentanoate (R05069, EC 1.1.1.86). Catalysed by ketol-acid reductoisomerase: ilvC.
8) (R)-3-Hydroxy-3-methyl-2-oxopentanoate <=> (R)-2,3-Dihydroxy-3-methylpentanoate. (R)-2,3-Dihydroxy-3-methylpentanoate + NADP+ <=> (R)-3-Hydroxy-3-methyl-2-oxopentanoate + NADPH + H+ (R05068, EC 1.1.1.86). Catalysed by ketol-acid reductoisomerase: ilvC.
9) (R)-2,3-Dihydroxy-3-methylpentanoate => (S)-3-Methyl-2-oxopentanoic acid. (R)-2,3-Dihydroxy-3-methylpentanoate <=> (S)-3-Methyl-2-oxopentanoic acid + H2O (R05070, EC 4.2.1.9). Catalysed by dihydroxy-acid dehydratase: ilvD.
10) (S)-3-Methyl-2-oxopentanoic acid => L-Isoleucine. Reaction R02199.

[Further reactions]
L-Threonine => 2-Oxobutanoate. L-Threonine <=> 2-Oxobutanoate + Ammonia (R00996, EC 4.3.1.19). Catalysed by threonine dehydratase: ilvA (AAJP84_01535).
